FMN biosynthesis in Alaudala cheleensis

Class: Cofactor biosynthesis. Proteins placed by automatic annotation (unreviewed entries).

Sub-pathway: FMN from riboflavin (ATP route)
Step 1 of 1: riboflavin kinase (EC 2.7.1.26). Genes: Rfk (ALACHE_R08173, A0A7L2CBA1)
  riboflavin + ATP = FMN + ADP + H(+) [RHEA:14357]
